Phospholipid biosynthesis in Aeropyrum pernix K1

Genome GCF_000011125.1 (Crenarchaeota); 2 of 8 orthologous groups present.

- PgsA, Phosphatidylglycerophosphate synthase (COG0558; EC 2.7.8.5): APE_RS05100 (WP_010866419.1, 212 aa), APE_RS05135 (WP_010866426.1, 194 aa)
  a CDP-1,2-diacyl-sn-glycerol + sn-glycerol 3-phosphate = a 1,2-diacyl-sn-glycero-3-phospho-(1'-sn-glycero-3'-phosphate) + CMP + H(+)
- PgpA, Phosphatidylglycerophosphatase A (COG1267; EC 3.1.3.27): APE_RS06805 (WP_148679121.1, 361 aa)
  a 1,2-diacyl-sn-glycero-3-phospho-(1'-sn-glycero-3'-phosphate) + H2O = a 1,2-diacyl-sn-glycero-3-phospho-(1'-sn-glycerol) + phosphate
Not found in this genome: PlsB (COG2937), PlsC (COG0204), CdsA (COG0575), Cls (COG1502), Psd (COG0688), PgpB (COG0671)
